Organism: Drosophila albomicans. Proteins placed by automatic annotation (unreviewed entries).

Member: 3-hydroxyisobutyrate dehydrogenase (EC 1.1.1.31). Genes: LOC117568389 (A0A6P8Y9S7)
  3-hydroxy-2-methylpropanoate + NAD(+) = 2-methyl-3-oxopropanoate + NADH + H(+) [RHEA:17681]
Member: 3-hydroxyisobutyryl-CoA hydrolase (EC 3.1.2.4). Genes: LOC117576268 (A0A6P8XUA7)
  3-hydroxy-2-methylpropanoyl-CoA + H2O = 3-hydroxy-2-methylpropanoate + CoA + H(+) [RHEA:20888]

Pathway: L-valine degradation (amino-acid degradation) in Drosophila albomicans.
